# Selenocompound metabolism - Mycoplasma feriruminatoris
KEGG pathway mfer00450
Organism: Mycoplasma feriruminatoris (Prokaryotes > Bacteria > Mycoplasmatota > Mycoplasma)
Projected from a reference pathway through KEGG orthologs, so not all of it need apply to this organism.
Class: Metabolism > Metabolism of other amino acids

## Reactions
L-Selenocysteine => L-Alanine + Hydrogen selenide. L-Selenocysteine + Reduced acceptor <=> Hydrogen selenide + L-Alanine + Acceptor (R03599, EC 4.4.1.16). Catalysed by cysteine desulfurase / selenocysteine lyase: D500_00467.
L-Selenocystathionine => Selenohomocysteine. L-Selenocystathionine + H2O <=> Selenohomocysteine + Ammonia + Pyruvate (R04941, EC 4.4.1.13). Catalysed by cysteine-S-conjugate beta-lyase: D500_00171.
L-Selenomethionine => Selenomethionyl-tRNA(Met). ATP + L-Selenomethionine + tRNA(Met) <=> AMP + Diphosphate + Selenomethionyl-tRNA(Met) (R04773, EC 6.1.1.10). Catalysed by methionyl-tRNA synthetase: metG (D500_00013).
Selenite => Hydrogen selenide. Hydrogen selenide + 3 NADP+ + 3 H2O <=> Selenite + 3 NADPH + 5 H+ (R03596, EC 1.8.1.9). Catalysed by thioredoxin reductase (NADPH): trxB (D500_00081).
Methylselenic acid => Methaneselenol. 2 NADPH + 2 H+ + Methylselenic acid <=> 2 NADP+ + 2 H2O + Methaneselenol (R09372, EC 1.8.1.9). Catalysed by thioredoxin reductase (NADPH): trxB.
